Murein Biosynthesis in Tropicimonas sediminicola DSM 29339
Subsystem of EMBL GEMs Tropicimonas sediminicola DSM 29339, a genome-scale metabolic model of Tropicimonas sediminicola DSM 29339. It holds 11 reactions and 10 genes.
The model file names no subsystems; reactions are grouped by the subsystem or pathway that their identifiers have in BiGG, VMH, KEGG or MetaCyc, so a group may be only a fragment of its pathway.

reaction | equation | compartment | EC | gene rule | PMID
Murein D,D-carboxypeptidase (murein5p3p) (periplasm) | H2O + Two linked disacharide pentapeptide and tripeptide murein units (uncrosslinked, middle of chain) → D-Alanine + Two linked disacharide tetrapeptide and tripeptide murein units (uncrosslinked, middle of chain) | periplasm | 3.4.16.4 | WP_089230551.1 or WP_089233170.1 or WP_089234490.1 | -
Murein polymerizing transglycosylase | 2 Undecaprenyl-diphospho-N-acetylmuramoyl-(N-acetylglucosamine)-L-ala-D-glu-meso-2,6-diaminopimeloyl-D-ala-D-ala [cytosol] → 2 H+ [cytosol] + 2 Undecaprenyl diphosphate [cytosol] + Two linked disacharide pentapeptide murein units (uncrosslinked, middle of chain) [periplasm] | several | - | WP_089232651.1 or WP_089232673.1 or WP_089233545.1 or WP_089234540.1 or (WP_089233545.1 and WP_089234400.1) or (WP_089234400.1 and WP_089234540.1) | -
Murein crosslinking transpeptidase 1A:(A2pm->D-ala) (periplasm) | Two linked disacharide pentapeptide murein units (uncrosslinked, middle of chain) → D-Alanine + Two disacharide linked murein units, pentapeptide crosslinked tetrapeptide (A2pm->D-ala) (middle of chain) | periplasm | - | WP_089232673.1 or WP_089233545.1 or WP_089234284.1 | -
Murein D,D-carboxypeptidase (murein5px4p) (periplasm) | H2O + Two disacharide linked murein units, pentapeptide crosslinked tetrapeptide (A2pm->D-ala) (middle of chain) → D-Alanine + Two disacharide linked murein units, tetrapeptide corsslinked tetrapeptide (A2pm->D-ala) (middle of chain) | periplasm | 3.4.16.4 | WP_089230551.1 or WP_089233170.1 or WP_089234490.1 | -
Murein crosslinking transpeptidase 1B:(A2pm->A2pm) (periplasm) | Two linked disacharide pentapeptide murein units (uncrosslinked, middle of chain) → D-Alanyl-D-alanine + Two disacharide linked murein units, pentapeptide corsslinked tripeptide (A2pm->A2pm) (middle of chain) | periplasm | - | WP_089233545.1 or WP_089234284.1 | -
Murein L,D-carboxypeptidase (murein5px3p) (periplasm) | H2O + Two disacharide linked murein units, pentapeptide corsslinked tripeptide (A2pm->A2pm) (middle of chain) → D-Alanyl-D-alanine + Two disacharide linked murein units, tripeptide crosslinked tripeptide (A2pm->A2pm) (middle of chain) | periplasm | 3.4.17.13 | - | -
Murein D,D-carboxypeptidase (murein5p5p) (periplasm) | H2O + Two linked disacharide pentapeptide murein units (uncrosslinked, middle of chain) → D-Alanine + Two linked disacharide pentapeptide and tetrapeptide murein units (uncrosslinked, middle of chain) | periplasm | 3.4.16.4 | WP_089230551.1 or WP_089233170.1 or WP_089234490.1 | -
Murein D,D-carboxypeptidase (murein5p4p) (periplasm) | H2O + Two linked disacharide pentapeptide and tetrapeptide murein units (uncrosslinked, middle of chain) → D-Alanine + Two linked disacharide tetrapeptide murein units (uncrosslinked, middle of chain) | periplasm | 3.4.16.4 | WP_089230551.1 or WP_089233170.1 or WP_089234490.1 | -
Murein polymerizing transglycosylase 2 (three linked units) | Undecaprenyl-diphospho-N-acetylmuramoyl-(N-acetylglucosamine)-L-ala-D-glu-meso-2,6-diaminopimeloyl-D-ala-D-ala [cytosol] + Two linked disacharide pentapeptide murein units (uncrosslinked, middle of chain) [periplasm] → H+ [cytosol] + Undecaprenyl diphosphate [cytosol] + Three linked disacharide pentapeptide murein units (uncrosslinked, middle of chain) [periplasm] | several | - | WP_089233545.1 or WP_089233686.1 or WP_089234540.1 or (WP_089233545.1 and WP_089234400.1) or (WP_089234400.1 and WP_089234540.1) | -
Murein crosslinking transpeptidase 1A:(A2pm->D-ala) (periplasm) | Three linked disacharide pentapeptide murein units (uncrosslinked, middle of chain) → 2 D-Alanine + Three disacharide linked murein units (pentapeptide crosslinked tetrapeptide (A2pm->D-ala) tetrapeptide corsslinked tetrapeptide (A2pm->D-ala)) (middle of chain) | periplasm | - | WP_089232673.1 or WP_089233545.1 or WP_089234284.1 | -
Murein D,D-carboxypeptidase (murein5px4px4p) (periplasm) | H2O + Three disacharide linked murein units (pentapeptide crosslinked tetrapeptide (A2pm->D-ala) tetrapeptide corsslinked tetrapeptide (A2pm->D-ala)) (middle of chain) → D-Alanine + Three disacharide linked murein units (tetrapeptide crosslinked tetrapeptide (A2pm->D-ala) & tetrapeptide corsslinked tetrapeptide (A2pm->D-ala)) (middle of chain) | periplasm | 3.4.16.4 | WP_089230551.1 or WP_089233170.1 or WP_089234490.1 | -

Genes: WP_089232673.1, WP_089233545.1, WP_089234284.1, WP_089230551.1, WP_089233170.1, WP_089234490.1, WP_089232651.1, WP_089234540.1, WP_089234400.1, WP_089233686.1